Trehalose biosynthesis in Granulicella arctica

Class: Glycan biosynthesis. Proteins placed by automatic annotation (unreviewed entries).

Other members. Genes: HDF17_001692 (A0A7Y9TH21)
